PpGpp biosynthesis in Cutibacterium avidum ATCC 25577

Class: Purine metabolism. Proteins placed by automatic annotation (unreviewed entries).

Sub-pathway: ppGpp from GTP
Step 1 of 2: GTP diphosphokinase (EC 2.7.6.5). Genes: relA (HMPREF9153_1792, G4CZC0)
  GTP + ATP = guanosine 3'-diphosphate 5'-triphosphate + AMP [RHEA:22088]
